Aminoacyl-tRNA biosynthesis - Equus przewalskii (Przewalski's horse)
KEGG pathway epz00970
Organism: Equus przewalskii (Przewalski's horse) (Eukaryotes > Animals > Mammals > Perissodactyla)
Genes are placed on KEGG's reference pathway by orthology. The organism may not use every step.
Class: Genetic Information Processing > Translation

Reactions
* L-Asparaginyl-tRNA(Asn) => L-Aspartyl-tRNA(Asn). L-Asparaginyl-tRNA(Asn) + L-Glutamate + Orthophosphate + ADP <=> L-Aspartyl-tRNA(Asn) + L-Glutamine + ATP + H2O (R04212, EC 6.3.5.6). Catalysed by aspartyl-tRNA(Asn)/glutamyl-tRNA(Gln) amidotransferase subunit A: QRSL1 (103566357); aspartyl-tRNA(Asn)/glutamyl-tRNA(Gln) amidotransferase subunit B: GATB (103554916); aspartyl-tRNA(Asn)/glutamyl-tRNA(Gln) amidotransferase subunit C: GATC (103540555).
* Glutaminyl-tRNA => L-Glutamyl-tRNA(Gln). Glutaminyl-tRNA + L-Glutamate + Orthophosphate + ADP <=> L-Glutamyl-tRNA(Gln) + L-Glutamine + ATP + H2O (R03905, EC 6.3.5.7). Catalysed by aspartyl-tRNA(Asn)/glutamyl-tRNA(Gln) amidotransferase subunit A: QRSL1; aspartyl-tRNA(Asn)/glutamyl-tRNA(Gln) amidotransferase subunit B: GATB; aspartyl-tRNA(Asn)/glutamyl-tRNA(Gln) amidotransferase subunit C: GATC.
* L-Proline => L-Prolyl-tRNA(Pro). ATP + L-Proline + tRNA(Pro) <=> AMP + Diphosphate + L-Prolyl-tRNA(Pro) (R03661, EC 6.1.1.15). Catalysed by bifunctional glutamyl/prolyl-tRNA synthetase: EPRS1 (103566418).
* L-Glutamate => L-Glutamyl-tRNA(Glu). tRNA(Glu) + L-Glutamate + ATP <=> L-Glutamyl-tRNA(Glu) + Diphosphate + AMP (R05578, EC 6.1.1.17). Catalysed by glutamyl-tRNA synthetase: EARS2 (103562663); bifunctional glutamyl/prolyl-tRNA synthetase: EPRS1.
